Pathway: Inositol phosphate metabolism - Brucella microti
KEGG pathway bmr00562
Organism: Brucella microti (Prokaryotes > Bacteria > Alphaproteobacteria > Brucella)
Derived from the reference map by orthology, which does not show that the pathway is active here.
Class: Metabolism > Carbohydrate metabolism

Reactions:
- 1D-myo-Inositol 3-phosphate => myo-Inositol. 1D-myo-Inositol 3-phosphate + H2O <=> myo-Inositol + Orthophosphate (R01187, EC 3.1.3.25). Catalysed by myo-inositol-1(or 4)-monophosphatase: BMI_I1730, BMI_II209.
- Inositol 1-phosphate => myo-Inositol. Inositol 1-phosphate + H2O <=> myo-Inositol + Orthophosphate (R01185, EC 3.1.3.25). Catalysed by myo-inositol-1(or 4)-monophosphatase: BMI_I1730, BMI_II209.
- myo-Inositol <=> 2,4,6/3,5-Pentahydroxycyclohexanone. myo-Inositol + NAD+ <=> 2,4,6/3,5-Pentahydroxycyclohexanone + NADH + H+ (R01183, EC 1.1.1.18). Catalysed by myo-inositol 2-dehydrogenase / D-chiro-inositol 1-dehydrogenase: idhA (BMI_II705).
- 2,4,6/3,5-Pentahydroxycyclohexanone <=> 3D-3,5/4-Trihydroxycyclohexane-1,2-dione. 2,4,6/3,5-Pentahydroxycyclohexanone <=> 3D-3,5/4-Trihydroxycyclohexane-1,2-dione + H2O (R02782, EC 4.2.1.44). Catalysed by inosose dehydratase: iolE (BMI_II709).
- 3D-3,5/4-Trihydroxycyclohexane-1,2-dione => 5-Deoxy-D-glucuronate. 3D-3,5/4-Trihydroxycyclohexane-1,2-dione + H2O <=> 5-Deoxy-D-glucuronate (R08603, EC 3.7.1.22). Catalysed by 3D-(3,5/4)-trihydroxycyclohexane-1,2-dione acylhydrolase (decyclizing): iolD (BMI_II708).
- 5-Deoxy-D-glucuronate <=> 2-Deoxy-5-keto-D-gluconic acid (R08503, EC 5.3.1.30). Catalysed by 5-deoxy-glucuronate isomerase: iolB (BMI_II710).
- 3-Oxopropanoate => Acetyl-CoA. 3-Oxopropanoate + CoA + NAD+ <=> Acetyl-CoA + CO2 + NADH + H+ (R00705, EC 1.2.1.18, 1.2.1.27). Catalysed by malonate-semialdehyde dehydrogenase (acetylating) / methylmalonate-semialdehyde dehydrogenase: mmsA (BMI_I1848).
- 3-Oxopropanoate => Acetyl-CoA. 3-Oxopropanoate + CoA + NADP+ <=> Acetyl-CoA + CO2 + NADPH + H+ (R00706, EC 1.2.1.18). Catalysed by malonate-semialdehyde dehydrogenase (acetylating) / methylmalonate-semialdehyde dehydrogenase: mmsA.
- Glycerone phosphate => D-Glyceraldehyde 3-phosphate. D-Glyceraldehyde 3-phosphate <=> Glycerone phosphate (R01015, EC 5.3.1.1). Catalysed by triosephosphate isomerase (TIM): tpiA-1 (BMI_I1150).
- myo-Inositol 4-phosphate => myo-Inositol. myo-Inositol 4-phosphate + H2O <=> myo-Inositol + Orthophosphate (R01186, EC 3.1.3.25). Catalysed by myo-inositol-1(or 4)-monophosphatase: BMI_I1730, BMI_II209.
- 1D-chiro-Inositol <=> 1-Keto-D-chiro-inositol. 1D-chiro-Inositol + NAD+ <=> 1-Keto-D-chiro-inositol + NADH + H+ (R09951, EC 1.1.1.369). Catalysed by myo-inositol 2-dehydrogenase / D-chiro-inositol 1-dehydrogenase: idhA.
